Cell wall organisation > sporopollenin > biosynthesis > hydroxyalkyl alpha-pyrone synthase (PKS)
Zea mays, MapMan bin assignment (MapMan store resource 537)

Identifier: 21.8.1.5
Parent bin: Cell wall organisation > sporopollenin > biosynthesis

Genes assigned to this bin (3):
- LOC100192519 (CHS13)
- LOC100283134 (chalcone synthase)
- LOC100284244 (chalcone synthase G)
